Organism: Corynebacterium qintianiae. Proteins placed by automatic annotation (unreviewed entries).

Sub-pathway: menaquinol from 1,4-dihydroxy-2-naphthoate
Step 1 of 2: 1,4-dihydroxy-2-naphthoate polyprenyltransferase (EC 2.5.1.74). Genes: menA (G7Y29_01340, A0A7T0KPD2)
  an all-trans-polyprenyl diphosphate + 1,4-dihydroxy-2-naphthoate + H(+) = a 2-demethylmenaquinol + CO2 + diphosphate [RHEA:26478]
Step 2 of 2: demethylmenaquinone methyltransferase (EC 2.1.1.163). Genes: menG (G7Y29_01395, A0A7T0KMJ3)
  a 2-demethylmenaquinol + S-adenosyl-L-methionine = a menaquinol + S-adenosyl-L-homocysteine + H(+) [RHEA:42640]

Not placed at a step:
Member: o-succinylbenzoate synthase (EC 4.2.1.113). Genes: menC (G7Y29_01365, A0A7T0KP86)
  (1R,6R)-6-hydroxy-2-succinyl-cyclohexa-2,4-diene-1-carboxylate = 2-succinylbenzoate + H2O [RHEA:10196]
Member: 2-succinyl-5-enolpyruvyl-6-hydroxy-3-cyclohexene-1-carboxylic-acid synthase (EC 2.2.1.9). Genes: menD (G7Y29_01380, A0A7T0KMQ0)
  isochorismate + 2-oxoglutarate + H(+) = 5-enolpyruvoyl-6-hydroxy-2-succinyl-cyclohex-3-ene-1-carboxylate + CO2 [RHEA:25593]
Member: 1,4-dihydroxy-2-naphthoyl-CoA synthase (EC 4.1.3.36). Genes: menB (G7Y29_01360, A0A7T0PG51)
  2-succinylbenzoyl-CoA + H(+) = 1,4-dihydroxy-2-naphthoyl-CoA + H2O [RHEA:26562]

Pathway: menaquinone biosynthesis (quinol/quinone metabolism) in Corynebacterium qintianiae.
